RNA processing > RNA modification > histidine-tRNA maturation
Oryza sativa ssp. indica, MapMan bin assignment (PLAZA 5.0)

Identifier: 16.5.10
Parent bin: RNA processing > RNA modification
Child terms with annotated genes: RNA processing > RNA modification > histidine-tRNA maturation > histidine-tRNA guanylyltransferase (ICA) (1)

RNA processing > RNA modification > histidine-tRNA maturation > histidine-tRNA guanylyltransferase (ICA) (1):
OsR498G0511248100.01
